Lipid IV(A) biosynthesis in Klebsiella indica

Class: Glycolipid biosynthesis. Proteins placed by automatic annotation (unreviewed entries).

Sub-pathway: lipid IV(A) from (3R)-3-hydroxytetradecanoyl-[acyl-carrier-protein] and UDP-N-acetyl-alpha-D-glucosamine
Step 1 of 6: acyl-[acyl-carrier-protein]--UDP-N-acetylglucosamine O-acyltransferase (EC 2.3.1.129). Genes: lpxA (FE839_17390, A0A5R9LFE8)
  a (3R)-hydroxyacyl-[ACP] + UDP-N-acetyl-alpha-D-glucosamine = a UDP-3-O-[(3R)-3-hydroxyacyl]-N-acetyl-alpha-D-glucosamine + holo-[ACP] [RHEA:67812]
Step 2 of 6: UDP-3-O-acyl-N-acetylglucosamine deacetylase (EC 3.5.1.108). Genes: lpxC (FE839_17015, A0A5R9LF87)
  a UDP-3-O-[(3R)-3-hydroxyacyl]-N-acetyl-alpha-D-glucosamine + H2O = a UDP-3-O-[(3R)-3-hydroxyacyl]-alpha-D-glucosamine + acetate [RHEA:67816]
Step 3 of 6: UDP-3-O-(3-hydroxymyristoyl)glucosamine N-acyltransferase (EC 2.3.1.191). Genes: lpxD (FE839_17380, A0A5R9LFU3)
  a UDP-3-O-[(3R)-3-hydroxyacyl]-alpha-D-glucosamine + a (3R)-hydroxyacyl-[ACP] = a UDP-2-N,3-O-bis[(3R)-3-hydroxyacyl]-alpha-D-glucosamine + holo-[ACP] + H(+) [RHEA:53836]
  UDP-3-O-[(3R)-3-hydroxytetradecanoyl]-alpha-D-glucosamine + (3R)-hydroxytetradecanoyl-[ACP] = UDP-2-N,3-O-bis[(3R)-3-hydroxytetradecanoyl]-alpha-D-glucosamine + holo-[ACP] + H(+) [RHEA:17817]
Step 4 of 6: UDP-2,3-diacylglucosamine diphosphatase (EC 3.6.1.54). Genes: lpxH (FE839_00200, A0A5R9LP79)
  UDP-2-N,3-O-bis[(3R)-3-hydroxytetradecanoyl]-alpha-D-glucosamine + H2O = 2-N,3-O-bis[(3R)-3-hydroxytetradecanoyl]-alpha-D-glucosaminyl 1-phosphate + UMP + 2 H(+) [RHEA:25213]
Step 5 of 6: lipid-A-disaccharide synthase (EC 2.4.1.182). Genes: lpxB (FE839_17395, A0A5R9LF74)
  a lipid X + a UDP-2-N,3-O-bis[(3R)-3-hydroxyacyl]-alpha-D-glucosamine = a lipid A disaccharide + UDP + H(+) [RHEA:67828]
  2-N,3-O-bis[(3R)-3-hydroxytetradecanoyl]-alpha-D-glucosaminyl 1-phosphate + UDP-2-N,3-O-bis[(3R)-3-hydroxytetradecanoyl]-alpha-D-glucosamine = lipid A disaccharide (E. coli) + UDP + H(+) [RHEA:22668]
Step 6 of 6: tetraacyldisaccharide 4'-kinase (EC 2.7.1.130). Genes: lpxK (FE839_08885, A0A5R9LJH2)
  a lipid A disaccharide + ATP = a lipid IVA + ADP + H(+) [RHEA:67840]
